Organism: Dioscorea dumetorum
Source: MapMan bin assignment (PLAZA 5.0)

Genes assigned to this bin (2):
- DDU256G0454
- DDU910G0005

MapMan bin: RNA processing > RNA 3'-end processing > mRNA polyadenylation > Cleavage and Polyadenylation Specificity Factor (CPSF) complex > component Pfs2/FY
Identifier: 16.3.1.2.7
Parent bin: RNA processing > RNA 3'-end processing > mRNA polyadenylation > Cleavage and Polyadenylation Specificity Factor (CPSF) complex
